# Protein biosynthesis > translation elongation > hypusination of eEF5 > deoxyhypusine hydroxylase

Organism: Arabidopsis thaliana
Source: MapMan bin assignment (Mercator4 X4, Ensembl Plants 39)

Genes assigned to this bin (1):
- AT3G62530 (ARM repeat superfamily protein)

Identifier: 17.4.6.2
Parent bin: Protein biosynthesis > translation elongation > hypusination of eEF5
